AGORA2 Clostridium polynesiense MS1: Nucleotide interconversion
Organism: Clostridium polynesiense MS1
56 reactions and 35 genes.

reaction | equation | compartment | EC | gene rule | PMID
23PDE2: 2,3-Cyclic UMP 3-nucleotidohydrolase | 2,3-cyclic UMP(1-) + H2O -> 3-UMP(2-) + H+ | cytosol | 3.1.4.16 | TA89_RS13975 | -
23PDE4: 2,3-Cyclic CMP 3-nucleotidohydrolase | 2,3-Cyclic CMP + H2O -> 3-cmp + H+ | cytosol | 3.1.4.16 | TA89_RS13975 | -
23PDE7: 2,3-Cyclic AMP 3-nucleotidohydrolase | 2,3-Cyclic AMP + H2O -> 3-AMP(2-) + H+ | cytosol | 3.1.4.16 | TA89_RS13975 | -
23PDE9: 2,3-Cyclic GMP 3-nucleotidohydrolase | 2,3-Cyclic GMP + H2O -> 3-GMP + H+ | cytosol | 3.1.4.16 | TA89_RS13975 | -
ADK1: Adenylate Kinase | AMP + ATP <-> 2 ADP | cytosol | 2.7.4.3 | TA89_RS00730 or TA89_RS04160 | -
ADNCYC: Adenylate Cyclase | ATP -> 3,5-cyclic AMP(1-) + Diphosphate | cytosol | 4.6.1.1 | TA89_RS01400 or TA89_RS01400 | -
ADPRDP: ADPribose Diphosphatase | ADPribose + H2O -> AMP + 2 H+ + alpha-D-Ribose 5-phosphate | cytosol | 3.6.1.13 | TA89_RS09240 or TA89_RS13160 | -
ADSS: Adenylosuccinate Synthase | L-aspartate + GTP + IMP -> N6-(1,2-Dicarboxyethyl)-AMP + GDP + 2 H+ + phosphate | cytosol | 6.3.4.4 | TA89_RS15690 | -
BPNT: 3, 5-Bisphosphate Nucleotidase | H2O + adenosine 3,5-bismonophosphate(4-) -> AMP + phosphate | cytosol | 3.1.3.7, 3.1.3.97 | - | -
CYTDK1: ATPcytidine 5-Phosphotransferase | ATP + Cytidine -> ADP + CMP + H+ | cytosol | 2.7.1.213, 2.7.1.48 | TA89_RS05525 or TA89_RS01480 | -
CYTDK2: cytidine kinase (GTP) | Cytidine + GTP -> CMP + GDP + H+ | cytosol | 2.7.1.213, 2.7.1.48 | TA89_RS05525 or TA89_RS01480 | -
CYTK1: Cytidylate Kinase (CMP) | ATP + CMP <-> ADP + CDP | cytosol | 2.7.4.14, 2.7.4.25 | TA89_RS06150 | -
NDPK3: Nucleoside-Diphosphate Kinase (ATP:CDP) | ATP + CDP <-> ADP + CTP | cytosol | 2.7.4.6 | TA89_RS12120 | -
RNTR3: ribonucleoside-triphosphate reductase (CTP) | CTP + Reduced thioredoxin -> dCTP + H2O + Oxidized thioredoxin | cytosol | 1.17.4.2 | TA89_RS13295 | -
NDPK7: Nucleoside-Diphosphate Kinase (ATP:dCDP) | ATP + dCDP <-> ADP + dCTP | cytosol | 2.7.4.6 | TA89_RS12120 | -
RNDR3: Ribonucleoside-Diphosphate Reductase (CDP) | CDP + Reduced thioredoxin -> dCDP + H2O + Oxidized thioredoxin | cytosol | 1.17.4.1 | TA89_RS12950 | -
CYTK2: Cytidylate Kinase (dCMP) | ATP + dCMP <-> ADP + dCDP | cytosol | 2.7.4.13, 2.7.4.14, 2.7.4.25 | TA89_RS06150 | -
DADA: Deoxyadenosine Deaminase | 2-deoxyadenosine + H2O + H+ -> Deoxyinosine + Ammonium | cytosol | 3.5.4.4 | TA89_RS12855 | -
DGK1: Deoxyguanylate Kinase (dGMP:ATP) | ATP + dGMP <-> ADP + dGDP | cytosol | 2.7.4.12, 2.7.4.13, 2.7.4.8 | TA89_RS05660 | -
NDPK5: Nucleoside-Diphosphate Kinase (ATP:dGDP) | ATP + dGDP <-> ADP + dGTP | cytosol | 2.7.4.6 | TA89_RS12120 | -
NTPTP1: Nucleoside triphosphate tripolyhydrolase | dGTP + H2O -> Deoxyguanosine + triphosphate(5-) | cytosol | 3.1.5.1 | TA89_RS04960 | -
ADK2: adenylate kinase (Inorganic triphosphate) | AMP + triphosphate(5-) <-> ADP + Diphosphate | cytosol | 2.7.4.3 | TA89_RS00730 or TA89_RS04160 | -
DURIK1: Deoxyuridine Kinase (ATP:Deoxyuridine) | ATP + Deoxyuridine -> ADP + dUMP + H+ | cytosol | 2.7.1.145, 2.7.1.21 | TA89_RS02630 | -
TMDS: Thymidylate Synthase | dUMP + 5,10-Methylenetetrahydrofolate -> 7,8-Dihydrofolate + dTMP | cytosol | 2.1.1.45 | TA89_RS07855 | -
DTMPK: DTMP Kinase | ATP + dTMP -> ADP + dTDP | cytosol | 2.7.4.12, 2.7.4.13, 2.7.4.9 | TA89_RS00345 | -
NDPK4: Nucleoside-Diphosphate Kinase (ATP:dTDP) | ATP + dTDP <-> ADP + dTTP | cytosol | 2.7.4.6 | TA89_RS12120 | -
DURIPP: Deoxyuridine Phosphorylase | Deoxyuridine + phosphate <-> 2-Deoxy-D-ribose 1-phosphate + uracil | cytosol | 2.4.2.1, 2.4.2.2, 2.4.2.3, 2.4.2.4 | (TA89_RS06275 or TA89_RS06270 or TA89_RS08235 or TA89_RS06685) or TA89_RS06260 | -
GNNUC: Guanosine ribohydrolase | Guanosine + H2O -> Guanine + D-ribose | cytosol | 3.2.2.1 | TA89_RS01950 | -
IMPD: IMP Dehydrogenase | H2O + IMP + NAD+ -> H+ + NADH + Xanthosine 5-phosphate | cytosol | 1.1.1.205 | TA89_RS08290 or TA89_RS17015 | -
GMPS2: GMP Synthase | ATP + L-glutamine + H2O + Xanthosine 5-phosphate -> AMP + L-glutamate + GMP + 2 H+ + Diphosphate | cytosol | 6.3.5.2 | TA89_RS08285 | -
GK1: Guanylate Kinase (GMP:ATP) | ATP + GMP <-> ADP + GDP | cytosol | 2.7.4.8 | TA89_RS05660 | -
GK2: guanylate kinase (GMPdATP) | dATP + GMP <-> dADP + GDP | cytosol | 2.7.4.8 | TA89_RS05660 | -
NDPK8: Nucleoside-Diphosphate Kinase (ATP:dADP) | ATP + dADP <-> ADP + dATP | cytosol | 2.7.4.6 | TA89_RS12120 | -
r0345: ATP:AMP Phosphotransferase Ec:2.7.4.11 | ATP + dAMP(2-) <-> ADP + dADP | cytosol | 2.7.4.11 | TA89_RS04160 or TA89_RS00730 | -
INSH: Inosine hydrolase | H2O + Inosine -> Hypoxanthine + D-ribose | cytosol | 3.2.2.8 | TA89_RS01950 | -
HXAND: hypoxanthine dehydrogenase | H2O + Hypoxanthine + NAD+ -> H+ + NADH + Xanthine | cytosol | 1.17.1.4 | (TA89_RS03925 or TA89_RS04000) or TA89_RS03930 or (TA89_RS03935 or TA89_RS04000) | -
PUNP7: Purine-Nucleoside Phosphorylase (Xanthosine) | phosphate + xanthosine <-> alpha-D-Ribose 1-phosphate + Xanthine | cytosol | 2.4.2.-, 2.4.2.1 | TA89_RS06685 or TA89_RS06275 or TA89_RS08235 or TA89_RS06270 | -
PUNP1: Purine-Nucleoside Phosphorylase (Adenosine) | Adenosine + phosphate <-> Adenine + alpha-D-Ribose 1-phosphate | cytosol | 2.4.2.1 | TA89_RS06270 or TA89_RS08235 or TA89_RS06275 or TA89_RS06685 | -
ADD: adenine deaminase | Adenine + H2O + H+ -> Hypoxanthine + Ammonium | cytosol | 3.5.4.2 | TA89_RS03920 | -
NDPK1: Nucleoside-Diphosphate Kinase (ATP:GDP) | ATP + GDP <-> ADP + GTP | cytosol | 2.7.4.6 | TA89_RS12120 | -
NDPK2: Nucleoside-Diphosphate Kinase (ATP:UDP) | ATP + UDP <-> ADP + UTP | cytosol | 2.7.4.6 | TA89_RS12120 | -
CTPS1: CTP Synthase (NH3) | ATP + Ammonium + UTP -> ADP + CTP + 2 H+ + phosphate | cytosol | 6.3.4.2 | TA89_RS02610 | -
CYTDK4: UTPcytidine 5-phosphotransferase | Cytidine + UTP -> CMP + H+ + UDP | cytosol | 2.7.1.48 | TA89_RS05525 or TA89_RS01480 | -
RNTR4: ribonucleoside-triphosphate reductase (UTP) | Reduced thioredoxin + UTP -> dUTP + H2O + Oxidized thioredoxin | cytosol | 1.17.4.2 | TA89_RS13295 | -
NDPK6: Nucleoside-Diphosphate Kinase (ATP:dUDP) | ATP + dUDP <-> ADP + dUTP | cytosol | 2.7.4.6 | TA89_RS12120 | -
PPGPPDP: guanosine-3,5-bis(diphosphate) 3-diphosphatase | H2O + Guanosine 3,5-bis(diphosphate) -> GDP + Diphosphate | cytosol | 3.1.7.2 | TA89_RS10325 | -
RNDR1: Ribonucleoside-Diphosphate Reductase (ADP) | ADP + Reduced thioredoxin -> dADP + H2O + Oxidized thioredoxin | cytosol | 1.17.4.1 | TA89_RS12950 | -
RNDR2: Ribonucleoside-Diphosphate Reductase (GDP) | GDP + Reduced thioredoxin -> dGDP + H2O + Oxidized thioredoxin | cytosol | 1.17.4.1 | TA89_RS12950 | -
RNDR4: Ribonucleoside-Diphosphate Reductase (UDP) | Reduced thioredoxin + UDP -> dUDP + H2O + Oxidized thioredoxin | cytosol | 1.17.4.1 | TA89_RS12950 | -
RNTR1: ribonucleoside-triphosphate reductase (ATP) | ATP + Reduced thioredoxin -> dATP + H2O + Oxidized thioredoxin | cytosol | 1.17.4.2 | TA89_RS13295 | -
RNTR2: ribonucleoside-triphosphate reductase (GTP) | GTP + Reduced thioredoxin -> dGTP + H2O + Oxidized thioredoxin | cytosol | 1.17.4.2 | TA89_RS13295 | -
TMDK1: Thymidine Kinase (ATP:Thymidine) | ATP + Thymidine -> ADP + dTMP + H+ | cytosol | 2.7.1.145, 2.7.1.21 | TA89_RS02630 | -
UMPK: UMP Kinase | ATP + UMP <-> ADP + UDP | cytosol | 2.7.4.14, 2.7.4.22, 2.7.4.4 | - | -
XTSNH: Xanthosine hydrolase | H2O + xanthosine -> D-ribose + Xanthine | cytosol | 3.2.2.8 | TA89_RS01950 | -
CYTDK3: ITPcytidine 5-phosphotransferase | Cytidine + ITP(3-) -> CMP + H+ + IDP(3-) | cytosol | 2.7.4.14 | TA89_RS06150 | -
NDPK9: Nucleoside-Diphosphate Kinase (ATP:IDP) | ATP + IDP(3-) <-> ADP + ITP(3-) | cytosol | 2.7.4.6 | TA89_RS12120 | -

Genes: TA89_RS13975, TA89_RS03920, TA89_RS00730, TA89_RS04160, TA89_RS01400, TA89_RS09240, TA89_RS13160, TA89_RS15690, TA89_RS02610, TA89_RS05525, TA89_RS01480, TA89_RS06150, TA89_RS12855, TA89_RS05660, TA89_RS00345, TA89_RS02630, TA89_RS06275, TA89_RS06270, TA89_RS08235, TA89_RS06685, TA89_RS06260, TA89_RS08285, TA89_RS01950, TA89_RS03925, TA89_RS04000, TA89_RS03930, TA89_RS03935, TA89_RS08290, TA89_RS17015, TA89_RS12120, TA89_RS04960, TA89_RS10325, TA89_RS12950, TA89_RS13295, TA89_RS07855